Iron-sulfur cluster biosynthesis in Enterobacter genomosp. O

Class: Cofactor biosynthesis. Proteins placed by automatic annotation (unreviewed entries).

Member: cysteine desulfurase (EC 2.8.1.7). Genes: iscS (AWI28_21415, A0A0X4EJ29)
  (sulfur carrier)-H + L-cysteine = (sulfur carrier)-SH + L-alanine [RHEA:43892]
Member: cysteine desulfurase (EC 2.8.1.7); selenocysteine lyase (EC 4.4.1.16). Genes: sufS (AWI28_21070, A0A0X4EJF1)
  (sulfur carrier)-H + L-cysteine = (sulfur carrier)-SH + L-alanine [RHEA:43892]
  L-selenocysteine + AH2 = hydrogenselenide + L-alanine + A + H(+) [RHEA:11632]
Other members. Genes: sufE (AWI28_21065, A0A0X4EJA3)
